# Amino sugar and nucleotide sugar metabolism - Mycobacterium paraintracellulare
KEGG pathway mir00520
Organism: Mycobacterium paraintracellulare (Prokaryotes > Bacteria > Actinomycetota > Mycobacterium)
Genes are placed on KEGG's reference pathway by orthology. The organism may not use every step.
Class: Metabolism > Glycan biosynthesis and metabolism

UDP-MurNAc biosynthesis, Fru-6P => UDP-MurNAc (module M00995, complete in this genome):
Step 1: D-Fructose 6-phosphate => D-Glucosamine 6-phosphate. L-Glutamine + D-Fructose 6-phosphate <=> L-Glutamate + D-Glucosamine 6-phosphate (R00768, EC 2.6.1.16). Catalysed by glutamine---fructose-6-phosphate transaminase (isomerizing): OCQ_43770.
Step 2: D-Glucosamine 6-phosphate <=> alpha-D-Glucosamine 1-phosphate. alpha-D-Glucosamine 1-phosphate <=> D-Glucosamine 6-phosphate (R02060, EC 5.4.2.10). Catalysed by phosphoglucosamine mutase: OCQ_43860.
Step 3: alpha-D-Glucosamine 1-phosphate => N-Acetyl-alpha-D-glucosamine 1-phosphate. Acetyl-CoA + alpha-D-Glucosamine 1-phosphate <=> CoA + N-Acetyl-alpha-D-glucosamine 1-phosphate (R05332, EC 2.3.1.157). Catalysed by bifunctional UDP-N-acetylglucosamine pyrophosphorylase / glucosamine-1-phosphate N-acetyltransferase: OCQ_10550.
Step 4: N-Acetyl-alpha-D-glucosamine 1-phosphate => UDP-N-acetyl-alpha-D-glucosamine. UTP + N-Acetyl-alpha-D-glucosamine 1-phosphate <=> Diphosphate + UDP-N-acetyl-alpha-D-glucosamine (R00416, EC 2.7.7.23). Catalysed by bifunctional UDP-N-acetylglucosamine pyrophosphorylase / glucosamine-1-phosphate N-acetyltransferase: OCQ_10550.
Step 5: UDP-N-acetyl-alpha-D-glucosamine => UDP-N-acetyl-3-(1-carboxyvinyl)-D-glucosamine. Phosphoenolpyruvate + UDP-N-acetyl-alpha-D-glucosamine <=> UDP-N-acetyl-3-(1-carboxyvinyl)-D-glucosamine + Orthophosphate (R00660, EC 2.5.1.7). Catalysed by UDP-N-acetylglucosamine 1-carboxyvinyltransferase: OCQ_13610.
Step 6: UDP-N-acetyl-3-(1-carboxyvinyl)-D-glucosamine => UDP-N-acetylmuramate. UDP-N-acetylmuramate + NAD+ <=> UDP-N-acetyl-3-(1-carboxyvinyl)-D-glucosamine + NADH + H+ (R03191, EC 1.3.1.98). Catalysed by UDP-N-acetylmuramate dehydrogenase: OCQ_46660. Alternatively: UDP-N-acetylmuramate + NADP+ <=> UDP-N-acetyl-3-(1-carboxyvinyl)-D-glucosamine + NADPH + H+ (R03192, EC 1.3.1.98). Catalysed by UDP-N-acetylmuramate dehydrogenase: OCQ_46660.

UDP-Glc biosynthesis, Glc => UDP-Glc (module M00549, complete in this genome):
Step 1: alpha-D-Glucose => alpha-D-Glucose 6-phosphate. ATP + alpha-D-Glucose <=> ADP + alpha-D-Glucose 6-phosphate (R01786, EC 2.7.1.2). Catalysed by glucokinase: OCQ_45190. Alternatively: Polyphosphate + alpha-D-Glucose <=> Polyphosphate + alpha-D-Glucose 6-phosphate (R02189, EC 2.7.1.63). Catalysed by polyphosphate glucokinase: OCQ_35460.
Step 2: alpha-D-Glucose 6-phosphate <=> D-Glucose 1-phosphate. D-Glucose 1-phosphate <=> alpha-D-Glucose 6-phosphate (R00959, EC 5.4.2.2). Catalysed by phosphoglucomutase: OCQ_39260.
Step 3: D-Glucose 1-phosphate <=> UDP-glucose. UTP + D-Glucose 1-phosphate <=> Diphosphate + UDP-glucose (R00289, EC 2.7.7.9). Catalysed by UTP--glucose-1-phosphate uridylyltransferase: OCQ_09850.

GDP-Man biosynthesis, Fru-6P => GDP-Man (module M01000, complete in this genome):
Step 1: D-Fructose 6-phosphate <=> D-Mannose 6-phosphate. D-Mannose 6-phosphate <=> D-Fructose 6-phosphate (R00772, EC 5.3.1.8). Catalysed by mannose-6-phosphate isomerase: OCQ_42040.
Step 2: D-Mannose 6-phosphate <=> D-Mannose 1-phosphate (R01818, EC 5.4.2.8). Catalysed by phosphomannomutase: OCQ_42060, OCQ_42790.
Step 3: D-Mannose 1-phosphate <=> GDP-mannose. GTP + D-Mannose 1-phosphate <=> Diphosphate + GDP-mannose (R00885, EC 2.7.7.13). Catalysed by mannose-1-phosphate guanylyltransferase: OCQ_42140.

UDP-Gal biosynthesis, Gal => UDP-Gal (module M00554, complete in this genome):
Step 1: alpha-D-Galactose => alpha-D-Galactose 1-phosphate. ATP + alpha-D-Galactose <=> ADP + alpha-D-Galactose 1-phosphate (R01092, EC 2.7.1.6). Catalysed by galactokinase: OCQ_45600.
Step 2: alpha-D-Galactose 1-phosphate <=> UDP-alpha-D-galactose. UDP-glucose + alpha-D-Galactose 1-phosphate <=> D-Glucose 1-phosphate + UDP-alpha-D-galactose (R00955, EC 2.7.7.12). Catalysed by UDPglucose--hexose-1-phosphate uridylyltransferase: OCQ_45610.

UDP-GlcA/GalA biosynthesis, UDP-Glc => UDP-GlcA => UDP-GalA (module M00999, complete in this genome):
Step 1: UDP-glucose => UDP-glucuronate. UDP-glucose + H2O + 2 NAD+ <=> UDP-glucuronate + 2 NADH + 2 H+ (R00286, EC 1.1.1.22). Catalysed by UDPglucose 6-dehydrogenase: OCQ_48330.
Step 2: UDP-glucuronate <=> UDP-D-galacturonate (R01385, EC 5.1.3.6). Catalysed by UDP-glucuronate 4-epimerase: OCQ_08020.

UDP-Galf biosynthesis, UDP-Glc => UDP-Galf (module M01004, complete in this genome):
Step 1: UDP-glucose <=> UDP-alpha-D-galactose (R00291, EC 5.1.3.2). Catalysed by UDP-glucose 4-epimerase: OCQ_04510, OCQ_37120, OCQ_46490.
Step 2: UDP-alpha-D-galactose <=> UDP-alpha-D-galactofuranose (R00505, EC 5.4.99.9). Catalysed by UDP-galactopyranose mutase: OCQ_02120.

Further reactions:
- N-Acetyl-D-glucosamine 6-phosphate => D-Glucosamine 6-phosphate. N-Acetyl-D-glucosamine 6-phosphate + H2O <=> D-Glucosamine 6-phosphate + Acetate (R02059, EC 3.5.1.25). Catalysed by N-acetylglucosamine-6-phosphate deacetylase: OCQ_43010.
- Chitobiose => N-Acetyl-D-glucosamine. Chitobiose + H2O <=> 2 N-Acetyl-D-glucosamine (R00022, EC 3.2.1.52). Catalysed by beta-N-acetylhexosaminidase: OCQ_49320.
- alpha-D-Glucose 6-phosphate <=> beta-D-Fructose 6-phosphate (R02740, EC 5.3.1.9). Catalysed by glucose-6-phosphate isomerase: OCQ_09490.
- alpha-D-Glucose 6-phosphate <=> D-Fructose 6-phosphate (R13199, EC 5.3.1.9). Catalysed by glucose-6-phosphate isomerase: OCQ_09490.
- D-Glucose 1-phosphate <=> ADP-glucose. ATP + D-Glucose 1-phosphate <=> Diphosphate + ADP-glucose (R00948, EC 2.7.7.27). Catalysed by glucose-1-phosphate adenylyltransferase: OCQ_12650.
- D-Glucose 1-phosphate <=> CDP-glucose. CTP + D-Glucose 1-phosphate <=> Diphosphate + CDP-glucose (R00956, EC 2.7.7.33). Catalysed by glucose-1-phosphate cytidylyltransferase: OCQ_31660.
- D-Glucose 1-phosphate => dTDP-glucose. dTTP + D-Glucose 1-phosphate <=> Diphosphate + dTDP-glucose (R02328, EC 2.7.7.24). Catalysed by glucose-1-phosphate thymidylyltransferase: OCQ_48270.
- UDP-L-arabinose <=> UDP-L-arabinofuranose (R09009, EC 5.4.99.9). Catalysed by UDP-galactopyranose mutase: OCQ_02120.
- D-Fructose => D-Fructose 6-phosphate. ATP + D-Fructose <=> ADP + D-Fructose 6-phosphate (R00760, EC 2.7.1.4). Catalysed by fructokinase: OCQ_09370.

Modules complete in this genome:
- UDP-Glc biosynthesis, Glc => UDP-Glc (M00549)
- UDP-Gal biosynthesis, Gal => UDP-Gal (M00554)
- UDP-GlcNAc biosynthesis, prokaryotes, Fru-6P => UDP-GlcNAc (M00909)
- UDP-MurNAc biosynthesis, Fru-6P => UDP-MurNAc (M00995)
- UDP-GlcA/GalA biosynthesis, UDP-Glc => UDP-GlcA => UDP-GalA (M00999)
- UDP-Galf biosynthesis, UDP-Glc => UDP-Galf (M01004)
- GDP-Man biosynthesis, Fru-6P => GDP-Man (M01000)
